# Folate biosynthesis - Panulirus ornatus (ornate spiny lobster)
KEGG pathway porn00790
Organism: Panulirus ornatus (ornate spiny lobster) (Eukaryotes > Animals > other Arthropods > Crustaceans)
Projected from a reference pathway through KEGG orthologs, so not all of it need apply to this organism.
Only part of this genome's gene assignments is listed here.
Class: Metabolism > Metabolism of cofactors and vitamins

Tetrahydrobiopterin biosynthesis, GTP => BH4 (module M00842, complete in this genome):
1) GTP => Formamidopyrimidine nucleoside triphosphate. GTP + H2O <=> Formamidopyrimidine nucleoside triphosphate (R00428, EC 3.5.4.16). Catalysed by GTP cyclohydrolase IA: Pu (139760179).
2) Formamidopyrimidine nucleoside triphosphate => 2,5-Diaminopyrimidine nucleoside triphosphate. Formamidopyrimidine nucleoside triphosphate + H2O <=> 2,5-Diaminopyrimidine nucleoside triphosphate + Formate (R05046, EC 3.5.4.16). Catalysed by GTP cyclohydrolase IA: Pu.
3) 2,5-Diaminopyrimidine nucleoside triphosphate <=> 2,5-Diamino-6-(5'-triphosphoryl-3',4'-trihydroxy-2'-oxopentyl)-amino-4-oxopyrimidine (R05048, EC 3.5.4.16). Catalysed by GTP cyclohydrolase IA: Pu.
4) 2,5-Diamino-6-(5'-triphosphoryl-3',4'-trihydroxy-2'-oxopentyl)-amino-4-oxopyrimidine => 7,8-Dihydroneopterin 3'-triphosphate. 7,8-Dihydroneopterin 3'-triphosphate + H2O <=> 2,5-Diamino-6-(5'-triphosphoryl-3',4'-trihydroxy-2'-oxopentyl)-amino-4-oxopyrimidine (R04639, EC 3.5.4.16). Catalysed by GTP cyclohydrolase IA: Pu.
5) 7,8-Dihydroneopterin 3'-triphosphate => 6-Pyruvoyltetrahydropterin. 7,8-Dihydroneopterin 3'-triphosphate <=> 6-Pyruvoyltetrahydropterin + Triphosphate (R04286, EC 4.2.3.12). Catalysed by 6-pyruvoyltetrahydropterin/6-carboxytetrahydropterin synthase: pr (139758761).
6) 6-Pyruvoyltetrahydropterin => Tetrahydrobiopterin. Tetrahydrobiopterin + 2 NADP+ <=> 6-Pyruvoyltetrahydropterin + 2 NADPH + 2 H+ (R08208, EC 1.1.1.153). Catalysed by sepiapterin reductase: 139758057.

Molybdenum cofactor biosynthesis, GTP => molybdenum cofactor (module M00880, complete in this genome):
1) GTP => (8S)-3',8-Cyclo-7,8-dihydroguanosine 5'-triphosphate. GTP + S-Adenosyl-L-methionine + Reduced acceptor <=> (8S)-3',8-Cyclo-7,8-dihydroguanosine 5'-triphosphate + 5'-Deoxyadenosine + L-Methionine + Acceptor (R09394, EC 4.1.99.22). Catalysed by GTP 3',8-cyclase / cyclic pyranopterin monophosphate synthase: Mocs1 (139760893).
2) (8S)-3',8-Cyclo-7,8-dihydroguanosine 5'-triphosphate => Precursor Z. (8S)-3',8-Cyclo-7,8-dihydroguanosine 5'-triphosphate + H2O <=> Precursor Z + Diphosphate (R11372, EC 4.6.1.17). Catalysed by GTP 3',8-cyclase / cyclic pyranopterin monophosphate synthase: Mocs1.
3) Precursor Z => Molybdopterin. Precursor Z + 2 Thiocarboxy-[sulfur-carrier protein] <=> Molybdopterin + 2 Sulfur-carrier protein (R09395, EC 2.8.1.12). Catalysed by molybdopterin synthase catalytic subunit: Mocs2B (139761683).
4) Molybdopterin => Adenylated molybdopterin. ATP + Molybdopterin <=> Diphosphate + Adenylated molybdopterin (R09726, EC 2.7.7.75). Catalysed by gephyrin: cin (139745819).
5) Adenylated molybdopterin => Molybdoenzyme molybdenum cofactor. Adenylated molybdopterin + Molybdate <=> Molybdoenzyme molybdenum cofactor + AMP + H2O (R09735, EC 2.10.1.1). Catalysed by gephyrin: cin.

Tetrahydrofolate biosynthesis, GTP => THF (module M00126, partly present):
1) GTP => Formamidopyrimidine nucleoside triphosphate. Reaction R00428 (Pu), as in step 1 of module M00842.
2) Formamidopyrimidine nucleoside triphosphate => 2,5-Diaminopyrimidine nucleoside triphosphate. Reaction R05046 (Pu), as in step 2 of module M00842.
3) 2,5-Diaminopyrimidine nucleoside triphosphate => 2,5-Diamino-6-(5'-triphosphoryl-3',4'-trihydroxy-2'-oxopentyl)-amino-4-oxopyrimidine. Reaction R05048 (Pu), as in step 3 of module M00842.
4) 2,5-Diamino-6-(5'-triphosphoryl-3',4'-trihydroxy-2'-oxopentyl)-amino-4-oxopyrimidine => 7,8-Dihydroneopterin 3'-triphosphate. Reaction R04639 (Pu), as in step 4 of module M00842.
5) 7,8-Dihydroneopterin 3'-triphosphate => Dihydroneopterin phosphate. Reaction R04638.
6) Dihydroneopterin phosphate => 7,8-Dihydroneopterin. Reaction R04621.
- Alternative to steps 5-6: 7,8-Dihydroneopterin 3'-triphosphate => 7,8-Dihydroneopterin. 7,8-Dihydroneopterin 3'-triphosphate + 3 H2O <=> 7,8-Dihydroneopterin + 3 Orthophosphate (R04620, EC 3.1.3.1). Catalysed by alkaline phosphatase: 139751240, 139751940, 139752108, 139757434, 139758078, 139758179, 139761640.
7) 7,8-Dihydroneopterin => 6-(Hydroxymethyl)-7,8-dihydropterin. Reaction R03504.
8) 6-(Hydroxymethyl)-7,8-dihydropterin => 6-Hydroxymethyl-7,8-dihydropterin diphosphate. Reaction R03503.
9) From the product of step 7: 6-(Hydroxymethyl)-7,8-dihydropterin => Dihydropteroate. Reaction R03066.
10) From the product of step 8: 6-Hydroxymethyl-7,8-dihydropterin diphosphate => Dihydropteroate. Reaction R03067.
11) Dihydropteroate => Dihydrofolate. ATP + Dihydropteroate + L-Glutamate <=> ADP + Orthophosphate + Dihydrofolate (R02237, EC 6.3.2.17). Catalysed by folylpolyglutamate synthase: 139749112.
12) Dihydrofolate <=> Tetrahydrofolate. Tetrahydrofolate + NAD+ <=> Dihydrofolate + NADH + H+ (R00936, EC 1.5.1.3). Catalysed by dihydrofolate reductase: Dhfr (139747267). Alternatively: Tetrahydrofolate + NADP+ <=> Dihydrofolate + NADPH + H+ (R00939, EC 1.5.1.3). Catalysed by dihydrofolate reductase: Dhfr.

Further reactions:
- 7,8-Dihydroneopterin 3'-triphosphate => 6-Carboxy-5,6,7,8-tetrahydropterin. 7,8-Dihydroneopterin 3'-triphosphate + H2O <=> 6-Carboxy-5,6,7,8-tetrahydropterin + Acetaldehyde + Triphosphate (R09959, EC 4.1.2.50). Catalysed by 6-pyruvoyltetrahydropterin/6-carboxytetrahydropterin synthase: pr.
- Dihydrofolate <=> Folate. Dihydrofolate + NAD+ <=> Folate + NADH + H+ (R02235, EC 1.5.1.3). Catalysed by dihydrofolate reductase: Dhfr.
- Folate => Tetrahydrofolate. Tetrahydrofolate + 2 NAD+ <=> Folate + 2 NADH + 2 H+ (R00937, EC 1.5.1.3). Catalysed by dihydrofolate reductase: Dhfr.
- Tetrahydrofolate <=> THF-L-glutamate. ATP + Tetrahydrofolate + L-Glutamate <=> ADP + Orthophosphate + THF-L-glutamate (R00942, EC 6.3.2.17). Catalysed by folylpolyglutamate synthase: 139749112.
- Folate => Tetrahydrofolate. Tetrahydrofolate + 2 NADP+ <=> Folate + 2 NADPH + 2 H+ (R00940, EC 1.5.1.3). Catalysed by dihydrofolate reductase: Dhfr.
- Dihydrofolate <=> Folate. Dihydrofolate + NADP+ <=> Folate + NADPH + H+ (R02236, EC 1.5.1.3). Catalysed by dihydrofolate reductase: Dhfr.
- 6-Pyruvoyltetrahydropterin => 6-Lactoyl-5,6,7,8-tetrahydropterin. 6-Lactoyl-5,6,7,8-tetrahydropterin + NADP+ <=> 6-Pyruvoyltetrahydropterin + NADPH + H+ (R04285, EC 1.1.1.184, 1.1.1.21). Catalysed by aldehyde reductase: 139752927; carbonyl reductase 1: 139761621.
- 6-Lactoyl-5,6,7,8-tetrahydropterin => Tetrahydrobiopterin. Tetrahydrobiopterin + NADP+ <=> 6-Lactoyl-5,6,7,8-tetrahydropterin + NADPH + H+ (R01813, EC 1.1.1.153). Catalysed by sepiapterin reductase: 139758057.
- Tetrahydrobiopterin => 4a-Hydroxytetrahydrobiopterin. L-Phenylalanine + Tetrahydrobiopterin + Oxygen <=> L-Tyrosine + 4a-Hydroxytetrahydrobiopterin (R07211, EC 1.14.16.1). Catalysed by phenylalanine-4-hydroxylase: Hn (139752809).
- 4a-Hydroxytetrahydrobiopterin => Dihydrobiopterin. 4a-Hydroxytetrahydrobiopterin <=> Dihydrobiopterin + H2O (R04734, EC 4.2.1.96). Catalysed by 4a-hydroxytetrahydrobiopterin dehydratase: 139751295.
- Dihydrobiopterin <=> Tetrahydrobiopterin. Dihydrobiopterin + NADH + H+ <=> Tetrahydrobiopterin + NAD+ (R01793, EC 1.5.1.34). Catalysed by dihydropteridine reductase: Dhpr (139750520).
- Tetrahydrobiopterin => 4a-Hydroxytetrahydrobiopterin. L-Tyrosine + Tetrahydrobiopterin + Oxygen <=> 3,4-Dihydroxy-L-phenylalanine + 4a-Hydroxytetrahydrobiopterin (R07212, EC 1.14.16.2). Catalysed by tyrosine 3-monooxygenase: ple (139757543).
- Tetrahydrobiopterin => 4a-Hydroxytetrahydrobiopterin. L-Tryptophan + Tetrahydrobiopterin + Oxygen <=> 5-Hydroxy-L-tryptophan + 4a-Hydroxytetrahydrobiopterin (R07213, EC 1.14.16.4). Catalysed by tryptophan 5-monooxygenase: Trhn (139758373).
- Dihydrobiopterin <=> Tetrahydrobiopterin. Dihydrobiopterin + NADPH + H+ <=> Tetrahydrobiopterin + NADP+ (R01794, EC 1.5.1.34). Catalysed by dihydropteridine reductase: Dhpr.
- 7,8-Dihydrobiopterin => Tetrahydrobiopterin. Tetrahydrobiopterin + NADP+ <=> 7,8-Dihydrobiopterin + NADPH + H+ (R11765, EC 1.5.1.3). Catalysed by dihydrofolate reductase: Dhfr.
- Sepiapterin => 7,8-Dihydrobiopterin. 7,8-Dihydrobiopterin + NADP+ <=> Sepiapterin + NADPH + H+ (R02975, EC 1.1.1.153, 1.1.1.184). Catalysed by sepiapterin reductase: 139758057; carbonyl reductase 1: 139761621.
- 6-Pyruvoyltetrahydropterin => 6-(1'-Hydroxy-2'-oxopropyl)-tetrahydropterin. 6-(1'-Hydroxy-2'-oxopropyl)-tetrahydropterin + NADP+ <=> 6-Pyruvoyltetrahydropterin + NADPH + H+ (R11763, EC 1.1.1.153). Catalysed by sepiapterin reductase: 139758057.
- 6-(1'-Hydroxy-2'-oxopropyl)-tetrahydropterin => Tetrahydrobiopterin. Tetrahydrobiopterin + NADP+ <=> 6-(1'-Hydroxy-2'-oxopropyl)-tetrahydropterin + NADPH + H+ (R11764, EC 1.1.1.21). Catalysed by aldehyde reductase: 139752927.
- Molybdoenzyme molybdenum cofactor => Thio-molybdenum cofactor. Molybdoenzyme molybdenum cofactor + L-Cysteine + Reduced acceptor + H+ <=> Thio-molybdenum cofactor + L-Alanine + H2O + Acceptor (R11583, EC 2.8.1.9). Catalysed by molybdenum cofactor sulfurtransferase: mal (139756026).
- THF-polyglutamate <=> THF-polyglutamate. ATP + THF-polyglutamate(n) + L-Glutamate <=> ADP + Orthophosphate + THF-polyglutamate(n+1) (R04241, EC 6.3.2.17). Catalysed by folylpolyglutamate synthase: 139749112.
- THF-polyglutamate => Tetrahydrofolate. THF-polyglutamate + (n-1) H2O <=> Tetrahydrofolate + (n-1) L-Glutamate (R04242, EC 3.4.19.9). Catalysed by gamma-glutamyl hydrolase: 139760511.

Modules complete in this genome:
- Tetrahydrobiopterin biosynthesis, GTP => BH4 (M00842)
- Molybdenum cofactor biosynthesis, GTP => molybdenum cofactor (M00880)
